Clusters of the STRING functional association network
Organism: Lactiplantibacillus plantarum WCFS1
Each line gives the genes, then the name.

lp_3377, lp_3378, lp_3379, lp_3380, lp_3381 -> Uncharacterized
lp_0835, lp_0837, lp_0865, lp_1244, lp_2112 -> Uncharacterized
pacL1, coaA, coaBC, priA, fmt, sunL, pppL, pkn1, rsgA1, rpe, tpk -> Mixed, incl. Coenzyme A biosynthetic process, and Thiamine metabolism
lp_2541, lp_2542, lp_2543, lp_2972, lp_2973, lp_2974 -> ABC transporter substrate binding protein, and ABC transporter, permease
lp_2488b, lp_2488c, lp_2488d, lp_2488e, lp_2488f, lp_2488g -> Uncharacterized
priA, fmt, sunL, pppL, pkn1 -> Mixed, incl. NusB family, and PASTA domain
lp_1593, lp_1597, nusB, xseA, xseB, lp_1602, lp_1603, argR2, recN, lp_1634, lp_1905, lp_1906 -> Mixed, incl. DNA catabolic process, and Host cell
xseA, xseB, lp_1602, lp_1603, argR2, recN -> Mixed, incl. DNA catabolic process, and Host cell
rluE, lp_1161, rhe2, lp_1527, lp_1528, lp_1529, nadD, lp_1531, rsfS, lp_1533, tmcAL, lp_1555, lp_1556, lp_1557, lp_2114, engB, lp_2840 -> Mixed, incl. Ribosome assembly, and NAD biosynthetic process
rluE, lp_1527, lp_1528, lp_1529, nadD, lp_1531, rsfS, lp_1533, tmcAL, lp_2114, engB, lp_2840 -> Mixed, incl. Ribosome assembly, and NAD biosynthetic process
lp_1528, lp_1529, nadD, lp_1531, rsfS -> Ribosome assembly, and NAD biosynthetic process
lp_1161, rhe2, lp_1555, lp_1556, lp_1557 -> Mixed, incl. RNA 2-O ribose methyltransferase substrate binding, and ATP-dependent RNA helicase DEAD-box, conserved site
repA, lp_0381, lp_0557, lp_2121, recD, lp_2169, pgm6, lp_2273, lp_2274, lp_2275, lp_2276, alaS, rhe3, lp_2279 -> Mixed, incl. DHHA1 domain, and RNA capping
repA, lp_0381, lp_0557, lp_2121, alaS -> Mixed, incl. Myosin phosphatase activity, and Threonyl/alanyl tRNA synthetase, SAD
lp_2273, lp_2274, lp_2275, lp_2276, rhe3, lp_2279 -> Mixed, incl. RNA capping, and RNA helicase activity
murA1, murF, murB, lp_0817, dacA, lp_0819, murE1, dacB, dacA2, pbp2A, lp_1460, ftsK1, murC, pbp2x, pbp1A, rodA1, ftsW, divIVA, lp_2190, lp_2191, sepF, ftsZ, ftsA, ftsQ, murG, murD, mraY, pbp2B, ftsL, mraW, mraZ, lp_2265, lp_2266, xtp1, murI, lp_2269, minD, minC, mreD, mreC, mreB1, radC, ddl, gcsH2, rodA2, lp_2357, lp_2358, mreB2, lp_2360, murA2, dacA1 -> Mixed, incl. Cell division, and Carboxypeptidase activity
murA1, murF, murB, murE1, dacB, dacA2, pbp2A, lp_1460, ftsK1, murC, pbp2x, pbp1A, rodA1, ftsW, divIVA, lp_2190, lp_2191, sepF, ftsZ, ftsA, ftsQ, murG, murD, mraY, pbp2B, ftsL, mraW, mraZ, minD, minC, mreD, mreC, mreB1, radC, ddl, gcsH2, rodA2, lp_2357, lp_2358, mreB2, lp_2360, murA2, dacA1 -> Cell division, and Carboxypeptidase activity
murA1, murF, murB, murE1, dacB, dacA2, pbp2A, lp_1460, ftsK1, murC, pbp2x, pbp1A, rodA1, ftsW, divIVA, lp_2190, lp_2191, sepF, ftsZ, ftsA, ftsQ, murG, murD, mraY, pbp2B, ftsL, mraW, mraZ, minD, minC, mreD, mreC, mreB1, radC, ddl, murA2, dacA1 -> Cell division, and Carboxypeptidase activity
murA1, murF, murB, murE1, dacB, dacA2, pbp2A, murC, pbp2x, pbp1A, rodA1, ftsW, divIVA, lp_2190, lp_2191, sepF, ftsZ, ftsA, ftsQ, murG, murD, mraY, pbp2B, ftsL, mraW, mraZ, ddl, murA2, dacA1 -> Peptidoglycan biosynthesis, and Reproduction
murA1, murF, murB, murE1, dacB, dacA2, pbp2A, murC, pbp2x, pbp1A, rodA1, ftsW, ftsQ, murG, murD, mraY, pbp2B, ddl, murA2, dacA1 -> Peptidoglycan biosynthesis
murA1, murF, murB, murE1, murC, ftsW, ftsQ, murG, murD, mraY, pbp2B, ddl, murA2 -> Peptidoglycan synthesis, and PASTA domain
murF, murB, murE1, murC, ddl -> Mur ligase family, catalytic domain, and FAD binding domain
ftsW, ftsQ, murG, murD, pbp2B -> Mixed, incl. PASTA domain, and Folylpolyglutamate synthetase, conserved site
dacB, dacA2, pbp2A, pbp1A, dacA1 -> Carboxypeptidase activity
divIVA, lp_2191, sepF, ftsZ, ftsA -> Reproduction, and DivIVA family
minD, minC, mreD, mreC, mreB1 -> Cell morphogenesis, and Side of membrane
gcsH2, rodA2, lp_2357, lp_2358, mreB2 -> Mixed, incl. Lipoyl, and MreB/Mbl protein
lp_2265, lp_2266, xtp1, murI, lp_2269 -> Mixed, incl. Ham1 family, and Asp/Glu racemase
rlmH, ftsK2, cspR, rrmA, lp_3195, ychF, lp_3197, parB1, parA, parB2, nupC -> Mixed, incl. ParB/Sulfiredoxin, and Alpha/beta knot methyltransferases
ychF, lp_3197, parB1, parA, parB2 -> ParB/Sulfiredoxin, and OBG-type guanine nucleotide-binding (G) domain
lp_0792a, eriC, lp_0796, rnr, smpB -> Mixed, incl. Voltage-gated channel activity, and Exoribonuclease activity
lp_0770, lp_0771, uvrB, uvrA1, lp_0778, lp_0779, lp_0780, whiA, uvrA2, uvrC, uvrA3 -> Mixed, incl. Excinuclease repair complex, and dUMP metabolic process
uvrB, uvrA1, uvrA2, uvrC, uvrA3 -> Excinuclease repair complex
lp_0558, pnuC2, nadC1, nadE, luxS, mscL, ktrA, ktrB, trmU, lp_2179, iscS, mtn, lp_2182, lp_2183, ppnK, cinA, pgsA, lp_2304, thiI, csd2, lp_2612, nadC2, lp_3123, cls, kup2, pgpA -> Mixed, incl. Pyridine nucleotide metabolic process, and Sulfur relay system
luxS, mscL, ktrA, ktrB, trmU, lp_2179, iscS, mtn, lp_2182, lp_2183, thiI, csd2, cls -> Mixed, incl. Sulfur relay system, and Potassium ion transport
luxS, lp_2179, iscS, mtn, lp_2182, lp_2183 -> Mixed, incl. Quorum sensing, and Phosphorylase superfamily
lp_0558, pnuC2, nadC1, nadE, ppnK, cinA, pgsA, lp_2304, lp_2612, nadC2, lp_3123, kup2, pgpA -> Mixed, incl. Pyridine nucleotide metabolic process, and Potassium transport
nadC1, nadE, ppnK, nadC2, lp_3123 -> Nicotinamide nucleotide metabolic process
lp_0455, lp_0456, rnmV, rsmA, lp_0459, ispE, purR, lp_0472, lp_0473, cggR -> Mixed, incl. Regulation of small molecule metabolic process, and rRNA processing
lp_0456, rnmV, rsmA, lp_0459, ispE -> Isoprene biosynthesis, and rRNA processing
